Molybdopterin biosynthesis in Bacillus spizizenii TU-B-10

Class: Cofactor biosynthesis. Proteins placed by automatic annotation (unreviewed entries).

Member: molybdopterin molybdotransferase (EC 2.10.1.1). Genes: GYO_1764 (G4NWK9)
  adenylyl-molybdopterin + molybdate = Mo-molybdopterin + AMP + H(+) [RHEA:35047]
Member: GTP 3',8-cyclase (EC 4.1.99.22). Genes: moaA (GYO_4041, G4P1T2)
  GTP + AH2 + S-adenosyl-L-methionine = (8S)-3',8-cyclo-7,8-dihydroguanosine 5'-triphosphate + 5'-deoxyadenosine + L-methionine + A + H(+) [RHEA:49576]
Member: cyclic pyranopterin monophosphate synthase (EC 4.6.1.17). Genes: moaC (GYO_0860, G4NU40)
  (8S)-3',8-cyclo-7,8-dihydroguanosine 5'-triphosphate = cyclic pyranopterin phosphate + diphosphate [RHEA:49580]
Other members. Genes: moaD (GYO_1767, G4NWL2), GYO_3190 (G4NZ95)
